A KEGG organism pathway
Organism: Pyramidobacter sp. YE332 (Prokaryotes > Bacteria > Synergistota > Pyramidobacter)
Derived from the reference map by orthology, which does not show that the pathway is active here.

[Genes]
* ptsP (RAH42_08810): phosphoenolpyruvate--protein phosphotransferase [K08483; EC 2.7.3.9]

This pathway is Phosphotransferase system (PTS) - Pyramidobacter sp. YE332.
KEGG pathway pyy02060
Class: Environmental Information Processing > Membrane transport
